Selenocompound metabolism - Enterococcus rotai
KEGG pathway erx00450
Organism: Enterococcus rotai (Prokaryotes > Bacteria > Bacilli > Enterococcus)
Derived from the reference map by orthology, which does not show that the pathway is active here.
Only part of this genome's gene assignments is listed here.
Class: Metabolism > Metabolism of other amino acids

Reactions:
  L-Selenocystathionine => Selenohomocysteine. L-Selenocystathionine + H2O <=> Selenohomocysteine + Ammonia + Pyruvate (R04941, EC 4.4.1.13). Catalysed by cysteine-S-conjugate beta-lyase: ATZ35_01420.
